Organism: Phyllostomus discolor. Proteins placed by automatic annotation (unreviewed entries).

Sub-pathway: (S)-dihydroorotate from bicarbonate
Step 2 of 3: aspartate carbamoyltransferase (EC 2.1.3.2); carbamoyl-phosphate synthase (glutamine-hydrolyzing) (EC 6.3.5.5); dihydroorotase (EC 3.5.2.3); carbamoyl-phosphate synthase (ammonia) (EC 6.3.4.16); glutaminase (EC 3.5.1.2). Genes: CAD (A0A6J2LSQ5)
  carbamoyl phosphate + L-aspartate = N-carbamoyl-L-aspartate + phosphate + H(+) [RHEA:20013]
  hydrogencarbonate + L-glutamine + 2 ATP + H2O = carbamoyl phosphate + L-glutamate + 2 ADP + phosphate + 2 H(+) [RHEA:18633]
  (S)-dihydroorotate + H2O = N-carbamoyl-L-aspartate + H(+) [RHEA:24296]
  hydrogencarbonate + NH4(+) + 2 ATP = carbamoyl phosphate + 2 ADP + phosphate + 2 H(+) [RHEA:18029]
  L-glutamine + H2O = L-glutamate + NH4(+) [RHEA:15889]

Sub-pathway: orotate from (S)-dihydroorotate (quinone route)
Step 1 of 1: dihydroorotate dehydrogenase (quinone) (EC 1.3.5.2). Genes: DHODH (A0A6J2KSD9)
  (S)-dihydroorotate + a quinone = orotate + a quinol [RHEA:30187]

Sub-pathway: UMP from orotate
Step 2 of 2: orotidine-5'-phosphate decarboxylase (EC 4.1.1.23); orotate phosphoribosyltransferase (EC 2.4.2.10). Genes: UMPS (A0A6J2L1U6)
  orotidine 5'-phosphate + H(+) = UMP + CO2 [RHEA:11596]
  orotidine 5'-phosphate + diphosphate = orotate + 5-phospho-alpha-D-ribose 1-diphosphate [RHEA:10380]

Pathway: UMP biosynthesis via de novo pathway (pyrimidine metabolism) in Phyllostomus discolor.
